One subsystem of Gut microbiome atlas model msp_0773, a genome-scale metabolic model of unclassified Clostridiales Family XIII. Incertae Sedis (metagenomic species pangenome msp_0773): 11 reactions.
The model file names no subsystems; reactions are grouped by the subsystem or pathway that their identifiers have in BiGG, VMH, KEGG or MetaCyc, so a group may be only a fragment of its pathway.

- H2O + NAD => AMP + Nicotinamide ribonucleotide in the cytosol. NAD+ phosphohydrolase (EC 3.6.1.22, 3.6.1.9), no gene assigned.
- ATP + Nicotinamide ribonucleotide <=> NAD + PPi in the cytosol. ATP:nicotinamide-nucleotide adenylyltransferase (EC 2.7.7.1, 2.7.7.18), no gene assigned.
- H2O + Nicotinamide ribonucleotide => NH3 + Nicotinate ribonucleotide in the cytosol. Nicotinamide-D-ribonucleotide amidohydrolase (EC 3.5.1.42), no gene assigned.
- PPi + Nicotinate ribonucleotide <=> H+ + PRPP + Niacin in the cytosol. Nicotinate D-ribonucleotide:pyrophosphate phosphoribosyltransferase (EC 2.4.2.11), no gene assigned.
- Phosphate + Nicotinate D-ribonucleoside <=> Niacin + Ribose 1-phosphate in the cytosol. Nicotinate D-ribonucleoside:orthophosphate ribosyltransferase (EC 2.4.2.1), no gene assigned.
- Phosphate + N-Ribosylnicotinamide <=> Nicotinamide + Ribose 1-phosphate in the cytosol. N-Ribosylnicotinamide:orthophosphate ribosyltransferase (EC 2.4.2.1), no gene assigned.
- ATP + Nicotinate ribonucleotide <=> PPi + Deamido-NAD in the cytosol. ATP:nicotinamide-nucleotide adenylyltransferase (EC 2.7.7.1, 2.7.7.18), no gene assigned.
- ATP + NH3 + Deamido-NAD => NAD + PPi + AMP in the cytosol. Deamino-NAD+:ammonia ligase (AMP-forming) (EC 6.3.1.5), no gene assigned.
- H2O + Deamido-NAD => AMP + Nicotinate ribonucleotide in the cytosol. Deamino-NAD+ nucleotidohydrolase (EC 3.6.1.9, 3.6.1.22), no gene assigned.
- H2O + Nicotinate ribonucleotide => Phosphate + H+ + Nicotinate D-ribonucleoside in the cytosol. Nicotinate D-ribonucleotide phosphohydrolase (EC 3.1.3.5), no gene assigned.
- H2O + Nicotinamide ribonucleotide => Phosphate + H+ + N-Ribosylnicotinamide in the cytosol. Nicotinamide ribonucleotide phosphohydrolase (EC 3.1.3.5), no gene assigned.

Subsystem: Nicotinate and nicotinamide metabolism